Sp_068890_kijg targets
Spinacia oleracea, PlantRegMap

Method: promoter scan with the factor's binding motif, no further support

Genes with the motif in their promoter (569):
Sp_000590_cihg, Sp_000760_grig, Sp_001770_ngjk, Sp_001840_dsyk, Sp_002010_rfxe, Sp_002510_jjuj, Sp_003290_wixk, Sp_003950_grpd, Sp_004221z132, Sp_004481z147, Sp_004771z163, Sp_005270_myjs, Sp_005331z193, Sp_005331z194, Sp_005331z215, Sp_005341z249, Sp_005341z253, Sp_005351z304, Sp_005980_fjaz, Sp_007360_rrgt, Sp_008020_rzue, Sp_008780_frur, Sp_008850_himt, Sp_009120_zetc, Sp_009170_qhjk,
Sp_010120_qmpp, Sp_011130_jrpi, Sp_011340_ydgz, Sp_012010_waod, Sp_013400_qwgu, Sp_013970_qrte, Sp_014260_fahd, Sp_015520_qmrd, Sp_015591z721, Sp_015660_nxer, Sp_016191z729, Sp_016611z746, Sp_016611z747, Sp_017030_qigq, Sp_017690_hdmm, Sp_018830_acyp, Sp_019131z826, Sp_019770_goyc, Sp_022261z893, Sp_023240_hcwg, Sp_023450_haww, Sp_024640_csri, Sp_024971z969, Sp_024990_omrn, Sp_025260_heuk,
Sp_025360_onzk, Sp_025500_zzyt, Sp_025511z986, Sp_025710_ards, Sp_026840_mryz, Sp_026890_xcys, Sp_027161z1034, Sp_027161z1040, Sp_027580_pouh, Sp_027860_dypr, Sp_027980_ucxp, Sp_028530_jphx, Sp_029110_nrhe, Sp_029910_mzch, Sp_029980_oimt, Sp_031100_djhy, Sp_031630_ytso, Sp_031680_pyfs, Sp_032950_ntap, Sp_033120_yekr, Sp_033670_kahn, Sp_034161z1259, Sp_034161z1267, Sp_034161z1277, Sp_034161z1307,
Sp_034711z1340, Sp_034820_stnf, Sp_034860_rsgh, Sp_034880_cozz, Sp_034900_myws, Sp_035280_wooz, Sp_035561z1366, Sp_035650_rkws, Sp_036291z1397, Sp_037300_miwk, Sp_037310_jysd, Sp_038170_jmqo, Sp_038950_zadp, Sp_039220_imgr, Sp_039291z1485, Sp_039291z1486, Sp_039340_wcuw, Sp_040090_ikth, Sp_041210_yeyc, Sp_042380_qjis, Sp_042471z1618, Sp_042610_dqms, Sp_043270_nsyn, Sp_043870_yxkc, Sp_045041z1698,
Sp_045420_fhht, Sp_046130_ugjj, Sp_046270_gqup, Sp_046391z1725, Sp_046820_oeoa, Sp_047080_smdd, Sp_047320_zaxd, Sp_049561z1810, Sp_050140_cgny, Sp_050300_kths, Sp_050471z1830, Sp_050700_titm, Sp_050940_odiu, Sp_050981z1853, Sp_051780_hzfq, Sp_052551z1907, Sp_052960_tidn, Sp_053080_yuch, Sp_054141z1961, Sp_054271z1971, Sp_054370_dsqe, Sp_054530_kfmj, Sp_054770_jipx, Sp_055060_jxgu, Sp_055220_hywq,
Sp_055330_dwsk, Sp_056080_xyyh, Sp_056350_xcud, Sp_056380_ozhy, Sp_056381z2031, Sp_056510_iqpo, Sp_058310_drrk, Sp_058750_jmcr, Sp_058830_ukpr, Sp_059220_tmsm, Sp_060910_shki, Sp_062271z2217, Sp_062440_ojur, Sp_062691z2225, Sp_063370_aepf, Sp_063460_ixxd, Sp_063891z2258, Sp_066340_jato, Sp_066440_dzfq, Sp_067000_pxaz, Sp_067400_popm, Sp_068350_jkig, Sp_068481z2397, Sp_068500_rmfu, Sp_069610_eqwd,
Sp_069691z2425, Sp_070040_ifjw, Sp_070151z2439, Sp_070571z2455, Sp_070810_ipti, Sp_073810_hwom, Sp_075281z2631, Sp_075281z2635, Sp_075281z2636, Sp_075281z2637, Sp_075310_opmu, Sp_075451z2652, Sp_076360_yqkr, Sp_076700_dapp, Sp_077110_fsdj, Sp_077120_xqhw, Sp_077230_iptq, Sp_077351z2685, Sp_077860_suoz, Sp_079671z2764, Sp_080900_wmxk, Sp_080980_uqkz, Sp_081050_yyoa, Sp_081051z2833, Sp_081601z2865,
Sp_081730_jfnu, Sp_081990_ffgm, Sp_082101z2894, Sp_082311z2904, Sp_082311z2905, Sp_084190_cwid, Sp_085230_xhfw, Sp_085571z3025, Sp_085690_yqci, Sp_086010_wpnh, Sp_086300_wkii, Sp_086500_dijk, Sp_087280_zxro, Sp_087820_zwzg, Sp_088640_inex, Sp_089470_eaxm, Sp_089620_qnin, Sp_089830_qezx, Sp_090300_inwe, Sp_090761z3204, Sp_091080_ngda, Sp_091801z3250, Sp_092601z3307, Sp_093460_xfwu, Sp_093491z3343,
Sp_093950_giyn, Sp_094501z3384, Sp_095921z3428, Sp_096190_geci, Sp_096200_tgza, Sp_097280_sxre, Sp_097731z3512, Sp_098711z3562, Sp_098880_zoor, Sp_099470_dtyg, Sp_099511z3601, Sp_100080_zqtr, Sp_100601z3633, Sp_101880_neuf, Sp_102050_pgmd, Sp_102361z3709, Sp_102621z3715, Sp_102660_tosw, Sp_102850_mtwg, Sp_102870_ognx, Sp_103281z3743, Sp_103760_ntmw, Sp_104311z3784, Sp_105280_gdhp, Sp_106260_pske,
Sp_107261z3922, Sp_107261z3942, Sp_107261z3943, Sp_107981z3976, Sp_107981z3989, Sp_108130_ocxx, Sp_108580_oasi, Sp_108801z4039, Sp_108801z4040, Sp_109851z4086, Sp_110030_njna, Sp_110840_dywq, Sp_112120_yjqw, Sp_113530_ircr, Sp_113690_gjgs, Sp_113890_dcry, Sp_115330_mnss, Sp_115960_mjjo, Sp_116130_xdji, Sp_116720_qcdm, Sp_117290_snrf, Sp_117841z4483, Sp_119101z4524, Sp_119250_snhn, Sp_120250_eyju,
Sp_122370_tatm, Sp_126050_udqo, Sp_126350_mdiy, Sp_127351z4849, Sp_127560_yhnx, Sp_127591z4855, Sp_127600_wzit, Sp_129450_xnwy, Sp_131251z5002, Sp_131770_kjjj, Sp_132130_aueq, Sp_132150_kqmf, Sp_133290_ycau, Sp_133640_gdse, Sp_134700_dxur, Sp_134920_hygk, Sp_136270_gdye, Sp_136531z5213, Sp_137260_rnof, Sp_138620_tjyh, Sp_139231z5327, Sp_139840_dtfd, Sp_139990_cgdi, Sp_140200_gwti, Sp_140581z5413,
Sp_140650_omkz, Sp_141220_mhgf, Sp_142461z5484, Sp_143220_hqnn, Sp_143940_hoya, Sp_144120_axjq, Sp_144410_yiru, Sp_145640_sxzo, Sp_145710_xnyh, Sp_145810_ajth, Sp_146380_sttk, Sp_146730_yrgt, Sp_147321z5740, Sp_147381z5744, Sp_147700_rqrz, Sp_147860_royx, Sp_148411z5794, Sp_148411z5795, Sp_148411z5798, Sp_148411z5804, Sp_148890_cyyf, Sp_149621z5876, Sp_149740_mimh, Sp_150140_ycnd, Sp_150260_wzmj,
Sp_151650_uats, Sp_151661z5965, Sp_151990_chpm, Sp_152170_wfqt, Sp_152291z6009, Sp_153540_hitc, Sp_154620_yoto, Sp_154841z6128, Sp_154841z6134, Sp_154841z6138, Sp_155331z6195, Sp_156101z6243, Sp_156160_zhjk, Sp_156400_mhyy, Sp_156420_nqee, Sp_156530_jfmn, Sp_156771z6298, Sp_157210_rchm, Sp_157910_nwto, Sp_158150_yjnh, Sp_158811z6459, Sp_159370_mxed, Sp_160590_yzqk, Sp_161370_jpud, Sp_161531z6656,
Sp_161890_ozwn, Sp_163461z6756, Sp_163670_pzoo, Sp_163811z6802, Sp_164011z6847, Sp_164281z6871, Sp_164291z6925, Sp_164301z6951, Sp_164690_gadr, Sp_164781z7010, Sp_164781z7011, Sp_164801z7101, Sp_164801z7126, Sp_164801z7127, Sp_164891z7139, Sp_165101z7150, Sp_165851z7203, Sp_166020_iiem, Sp_166110_meny, Sp_166171z7242, Sp_166190_ogsf, Sp_166910_rtek, Sp_167471z7347, Sp_168330_neri, Sp_168680_zrgt,
Sp_169990_uznq, Sp_170300_mfry, Sp_170460_fgfy, Sp_171101z7506, Sp_171301z7563, Sp_171450_rfaj, Sp_171501z7604, Sp_171651z7651, Sp_171781z7667, Sp_172651z7729, Sp_172710_fqon, Sp_173280_zhgy, Sp_173830_wksr, Sp_174021z7851, Sp_174330_fmqe, Sp_174621z7906, Sp_175400_pkwp, Sp_176190_wrja, Sp_176270_yjgx, Sp_176330_xtzo, Sp_176341z8034, Sp_176820_rife, Sp_176870_wpnt, Sp_177100_gthh, Sp_178911z8173,
Sp_178950_frua, Sp_179120_zpqn, Sp_179140_mazq, Sp_179681z8234, Sp_180181z8305, Sp_180481z8322, Sp_180911z8400, Sp_181750_mdym, Sp_181861z8464, Sp_182081z8501, Sp_182810_rnks, Sp_183131z8588, Sp_183131z8589, Sp_183131z8626, Sp_183151z8635, Sp_183151z8636, Sp_183151z8637, Sp_183151z8640, Sp_183181z8651, Sp_183181z8652, Sp_183911z8733, Sp_183981z8753, Sp_183981z8754, Sp_184001z8789, Sp_184011z8802,
Sp_184011z8803, Sp_184460_euyc, Sp_184740_ksfi, Sp_184871z8939, Sp_184900_gioj, Sp_185610_uexo, Sp_186170_offa, Sp_186691z9083, Sp_187220_zcpw, Sp_187531z9155, Sp_187540_rgkj, Sp_187820_snmf, Sp_187970_zcjr, Sp_188171z9249, Sp_188650_njsy, Sp_189210_jeqc, Sp_189281z9390, Sp_189500_shtm, Sp_189721z9450, Sp_189731z9477, Sp_189731z9496, Sp_189731z9501, Sp_190361z9617, Sp_190361z9618, Sp_190361z9622,
Sp_190361z9629, Sp_190361z9638, Sp_190521z9661, Sp_191360_twgx, Sp_192441z9824, Sp_192461z9840, Sp_192461z9844, Sp_192471z9861, Sp_192471z9883, Sp_192481z9891, Sp_193591z9986, Sp_193781z9995, Sp_194801z10108, Sp_194801z10118, Sp_195230_uksi, Sp_195631z10230, Sp_195631z10231, Sp_195631z10235, Sp_195631z10261, Sp_195651z10274, Sp_195811z10308, Sp_195811z10316, Sp_195910_nzjj, Sp_196740_rikn, Sp_197230_yoxq,
Sp_197551z10556, Sp_197561z10567, Sp_197561z10568, Sp_197971z10605, Sp_198051z10613, Sp_198671z10689, Sp_199041z10738, Sp_199130_jmta, Sp_199230_wyqx, Sp_199581z10847, Sp_199591z10881, Sp_201260_duwq, Sp_201581z11112, Sp_202921z11301, Sp_202921z11371, Sp_202921z11372, Sp_202921z11391, Sp_202921z11411, Sp_202921z11422, Sp_203841z11630, Sp_203931z11649, Sp_203960_yssy, Sp_204011z11689, Sp_204011z11690, Sp_204011z11691,
Sp_204071z11695, Sp_204411z11720, Sp_204421z11737, Sp_204810_kwsc, Sp_205711z11970, Sp_206741z12101, Sp_207821z12272, Sp_207821z12273, Sp_207821z12377, Sp_207831z12431, Sp_207981z12461, Sp_207981z12462, Sp_208001z12486, Sp_208001z12490, Sp_208001z12494, Sp_208031z12582, Sp_208031z12587, Sp_208031z12589, Sp_208041z12619, Sp_208181z12996, Sp_208181z13013, Sp_208191z13104, Sp_208211z13231, Sp_208211z13249, Sp_208211z13283,
Sp_208211z13284, Sp_208231z13305, Sp_208231z13306, Sp_208231z13342, Sp_208231z13350, Sp_208231z13379, Sp_208231z13436, Sp_208241z13471, Sp_208251z13524, Sp_208261z13630, Sp_208261z13637, Sp_208261z13638, Sp_208261z13639, Sp_208351z13756, Sp_208391z13806, Sp_208420_gqeo, Sp_208431z13935, Sp_208431z13937, Sp_208431z13945, Sp_208441z14007, Sp_208491z14107, Sp_208491z14184, Sp_208521z14228, Sp_208571z14393, Sp_208591z14502,
Sp_208591z14579, Sp_208761z14846, Sp_208761z14854, Sp_208761z14855, Sp_208761z14856, Sp_208781z14937, Sp_208781z14967, Sp_208781z14973, Sp_208820_xizj, Sp_208891z15354, Sp_208951z15468, Sp_208991z15550, Sp_208991z15551, Sp_209010_wcui, Sp_209021z15585, Sp_209161z15831, Sp_209231z15930, Sp_209241z15985, Sp_209271z16082, Sp_209361z16191, Sp_209671z16465, Sp_209671z16466, Sp_209671z16469, Sp_209881z16652, Sp_210090_ekmr,
Sp_210281z16919, Sp_210351z16960, Sp_210401z17027, Sp_210411z17032, Sp_210431z17058, Sp_210831z17286, Sp_210831z17291, Sp_211291z17442, Sp_211501z17558, Sp_211541z17595, Sp_211601z17625, Sp_211691z17666, Sp_211990_qsxc, Sp_212141z17862, Sp_212330_ycki, Sp_212371z17955, Sp_213140_oifa, Sp_214121z18289, Sp_214651z18419
